7-cyano-7-deazaguanine biosynthesis in Pulveribacter suum

Class: Purine metabolism. Proteins placed by automatic annotation (unreviewed entries).

Member: 7-cyano-7-deazaguanine synthase (EC 6.3.4.20). Genes: queC (C7H73_07425, A0A2P1NKF6)
  7-carboxy-7-carbaguanine + NH4(+) + 2 ATP = 7-cyano-7-carbaguanine + 2 AMP + 2 diphosphate + 2 H(+) [RHEA:27982]
